EMBL GEMs Ectothiorhodospira magna B7 7: Glycerophospholipid metabolism
Organism: Ectothiorhodospira magna B7 7
129 reactions and 18 genes.
The model file names no subsystems; reactions are grouped by the subsystem or pathway that their identifiers have in BiGG, VMH, KEGG or MetaCyc, so a group may be only a fragment of its pathway.

1. Acyl-(acyl carrier protein):phosphate acyltransferase (C12:0) (ACPPAT120)
   Dodecanoyl-ACP (n-C12:0ACP) + H+ + Phosphate -> Acyl carrier protein + Dodecanoly-phosphate (n-C12:0)  (cytosol)
   Genes: WP_090206686.1 or (WP_090203651.1 and WP_090206686.1)

2. Acyl-phosphate:glycerol-3-phosphate acyltransferase (C12:0) (APG3PAT120)
   Dodecanoly-phosphate (n-C12:0) + Glycerol 3-phosphate -> 1-dodecanoyl-sn-glycerol 3-phosphate + H+ + Phosphate  (cytosol)
   Genes: WP_090204951.1

3. 1-tetradecanoyl-sn-glycerol 3-phosphate O-acyltransferase (n-C12:0) (AGPAT120), EC 2.3.1.51
   1-dodecanoyl-sn-glycerol 3-phosphate + Dodecanoyl-ACP (n-C12:0ACP) -> Acyl carrier protein + 1,2-didodecanoyl-sn-glycerol 3-phosphate  (cytosol)
   Genes: WP_090203109.1 or WP_090204066.1

4. CDP-diacylglycerol synthetase (n-C12:0) (DASYN120), EC 2.7.7.41
   CTP + H+ + 1,2-didodecanoyl-sn-glycerol 3-phosphate -> CDP-1,2-didodecanoylglycerol + Diphosphate  (cytosol)
   Genes: WP_090206293.1

5. Phosphatidylglycerol synthase (n-C12:0) (PGSA120), EC 2.7.8.5
   CDP-1,2-didodecanoylglycerol + Glycerol 3-phosphate -> CMP + H+ + Phosphatidylglycerophosphate (didodecanoyl, n-C12:0)  (cytosol)
   Genes: WP_090206675.1 or WP_090208368.1

6. Phosphatidylglycerol phosphate phosphatase (n-C14:0) (PGPP120), EC 3.1.3.27
   H2O + Phosphatidylglycerophosphate (didodecanoyl, n-C12:0) -> Phosphatidylglycerol (didodecanoyl, n-C12:0) + Phosphate  (cytosol)
   Genes: WP_090204833.1

7. Phosphatidylserine syntase (n-C12:0) (PSSA120), EC 2.7.8.8
   CDP-1,2-didodecanoylglycerol + L-Serine -> CMP + H+ + Phosphatidylserine (didodecanoyl, n-C12:0)  (cytosol)
   Genes: WP_090204787.1

8. Phosphatidylserine decarboxylase (n-C12:0) (PSD120), EC 4.1.1.65
   H+ + Phosphatidylserine (didodecanoyl, n-C12:0) -> CO2 + Phosphatidylethanolamine (didodecanoyl, n-C12:0)  (cytosol)
   Genes: WP_090203236.1 or WP_090204790.1

9. Phosphatidate phosphatase (n-C12:0) (PAPA120)
   H2O + 1,2-didodecanoyl-sn-glycerol 3-phosphate -> 1,2-Diacyl-sn-glycerol (didodecanoyl, n-C12:0) + Phosphate  (cytosol)

10. Diacylglycerol kinase (n-C12:0) (DAGK120)
   1,2-Diacyl-sn-glycerol (didodecanoyl, n-C12:0) + ATP -> ADP + H+ + 1,2-didodecanoyl-sn-glycerol 3-phosphate  (cytosol)
   Genes: WP_090202834.1

11. Acyl-(acyl carrier protein):phosphate acyltransferase (C14:0) (ACPPAT140)
   H+ + Myristoyl-ACP (n-C14:0ACP) + Phosphate -> Acyl carrier protein + Tetradecanoyl-phosphate (n-C14:0)  (cytosol)
   Genes: WP_090206686.1 or (WP_090203651.1 and WP_090206686.1)

12. Acyl-phosphate:glycerol-3-phosphate acyltransferase (C14:0) (APG3PAT140)
   Glycerol 3-phosphate + Tetradecanoyl-phosphate (n-C14:0) -> 1-tetradecanoyl-sn-glycerol 3-phosphate + H+ + Phosphate  (cytosol)
   Genes: WP_090204951.1

13. 1-tetradecanoyl-sn-glycerol 3-phosphate O-acyltransferase (n-C14:0) (AGPAT140), EC 2.3.1.51
   1-tetradecanoyl-sn-glycerol 3-phosphate + Myristoyl-ACP (n-C14:0ACP) -> Acyl carrier protein + 1,2-ditetradecanoyl-sn-glycerol 3-phosphate  (cytosol)
   Genes: WP_090204066.1

14. CDP-diacylglycerol synthetase (n-C14:0) (DASYN140), EC 2.7.7.41
   CTP + H+ + 1,2-ditetradecanoyl-sn-glycerol 3-phosphate -> CDP-1,2-ditetradecanoylglycerol + Diphosphate  (cytosol)
   Genes: WP_090206293.1

15. Phosphatidylglycerol synthase (n-C14:0) (PGSA140)
   CDP-1,2-ditetradecanoylglycerol + Glycerol 3-phosphate -> CMP + H+ + Phosphatidylglycerophosphate (ditetradecanoyl, n-C14:0)  (cytosol)
   Genes: WP_090206675.1 or WP_090208368.1

16. Phosphatidylglycerol phosphate phosphatase (n-C14:0) (PGPP140)
   H2O + Phosphatidylglycerophosphate (ditetradecanoyl, n-C14:0) -> Phosphatidylglycerol (ditetradecanoyl, n-C14:0) + Phosphate  (cytosol)
   Genes: WP_090204833.1

17. Phosphatidylserine syntase (n-C14:0) (PSSA140)
   CDP-1,2-ditetradecanoylglycerol + L-Serine -> CMP + H+ + Phosphatidylserine (ditetradecanoyl, n-C14:0)  (cytosol)

18. Phosphatidylserine decarboxylase (n-C14:0) (PSD140)
   H+ + Phosphatidylserine (ditetradecanoyl, n-C14:0) -> CO2 + Phosphatidylethanolamine (ditetradecanoyl, n-C14:0)  (cytosol)
   Genes: WP_090204790.1

19. Acyl-(acyl carrier protein):phosphate acyltransferase (C14:1) (ACPPAT141)
   H+ + Phosphate + Cis-tetradec-7-enoyl-[acyl-carrier protein] (n-C14:1) -> Acyl carrier protein + Tetradecanoyl-phosphate (n-C14:1)  (cytosol)
   Genes: WP_090206686.1 or (WP_090203651.1 and WP_090206686.1)

20. Acyl-phosphate:glycerol-3-phosphate acyltransferase (C14:1) (APG3PAT141)
   Glycerol 3-phosphate + Tetradecanoyl-phosphate (n-C14:1) -> 1-tetradec-7-enoyl-sn-glycerol 3-phosphate + H+ + Phosphate  (cytosol)
   Genes: WP_090204951.1

21. 1-tetradec-7-enoyl-sn-glycerol 3-phosphate O-acyltransferase (n-C14:1) (AGPAT141), EC 2.3.1.51
   1-tetradec-7-enoyl-sn-glycerol 3-phosphate + Cis-tetradec-7-enoyl-[acyl-carrier protein] (n-C14:1) -> Acyl carrier protein + 1,2-ditetradec-7-enoyl-sn-glycerol 3-phosphate  (cytosol)
   Genes: WP_090204066.1

22. CDP-diacylglycerol synthetase (n-C14:1) (DASYN141), EC 2.7.7.41
   CTP + H+ + 1,2-ditetradec-7-enoyl-sn-glycerol 3-phosphate -> CDP-1,2-ditetradec-7-enoylglycerol + Diphosphate  (cytosol)
   Genes: WP_090206293.1

23. Phosphatidylglycerol synthase (n-C14:1) (PGSA141)
   CDP-1,2-ditetradec-7-enoylglycerol + Glycerol 3-phosphate -> CMP + H+ + Phosphatidylglycerophosphate (ditetradec-7-enoyl, n-C14:1)  (cytosol)
   Genes: WP_090206675.1 or WP_090208368.1

24. Phosphatidylglycerol phosphate phosphatase (n-C14:1) (PGPP141)
   H2O + Phosphatidylglycerophosphate (ditetradec-7-enoyl, n-C14:1) -> Phosphatidylglycerol (ditetradec-7-enoyl, n-C14:1) + Phosphate  (cytosol)
   Genes: WP_090204833.1

25. Phosphatidylserine syntase (n-C14:1) (PSSA141)
   CDP-1,2-ditetradec-7-enoylglycerol + L-Serine -> CMP + H+ + Phosphatidylserine (ditetradec-7-enoyl, n-C14:1)  (cytosol)

26. Phosphatidylserine decarboxylase (n-C14:1) (PSD141)
   H+ + Phosphatidylserine (ditetradec-7-enoyl, n-C14:1) -> CO2 + Phosphatidylethanolamine (ditetradec-7-enoyl, n-C14:1)  (cytosol)
   Genes: WP_090204790.1

27. Phosphatidate phosphatase (n-C14:1) (PAPA141)
   H2O + 1,2-ditetradec-7-enoyl-sn-glycerol 3-phosphate -> 1,2-Diacyl-sn-glycerol (ditetradec-7-enoyl, n-C14:1) + Phosphate  (cytosol)

28. Diacylglycerol kinase (n-C14:1) (DAGK141)
   1,2-Diacyl-sn-glycerol (ditetradec-7-enoyl, n-C14:1) + ATP -> ADP + H+ + 1,2-ditetradec-7-enoyl-sn-glycerol 3-phosphate  (cytosol)
   Genes: WP_090202834.1

29. Acyl-(acyl carrier protein):phosphate acyltransferase (C16:0) (ACPPAT160)
   H+ + Palmitoyl-ACP (n-C16:0ACP) + Phosphate -> Acyl carrier protein + Hexadecanoyl-phosphate (n-C16:0)  (cytosol)
   Genes: WP_090206686.1 or (WP_090203651.1 and WP_090206686.1)

30. Acyl-phosphate:glycerol-3-phosphate acyltransferase (C16:0) (APG3PAT160)
   Glycerol 3-phosphate + Hexadecanoyl-phosphate (n-C16:0) -> 1-hexadecanoyl-sn-glycerol 3-phosphate + H+ + Phosphate  (cytosol)
   Genes: WP_090204951.1

31. 1-hexadecanoyl-sn-glycerol 3-phosphate O-acyltransferase (n-C16:0) (AGPAT160), EC 2.3.1.51
   1-hexadecanoyl-sn-glycerol 3-phosphate + Palmitoyl-ACP (n-C16:0ACP) -> Acyl carrier protein + 1,2-dihexadecanoyl-sn-glycerol 3-phosphate  (cytosol)
   Genes: WP_090203109.1 or WP_090204066.1 or WP_090207861.1

32. CDP-diacylglycerol synthetase (n-C16:0) (DASYN160), EC 2.7.7.41
   CTP + H+ + 1,2-dihexadecanoyl-sn-glycerol 3-phosphate -> CDP-1,2-dihexadecanoylglycerol + Diphosphate  (cytosol)
   Genes: WP_090206293.1

33. Phosphatidylglycerol synthase (n-C16:0) (PGSA160), EC 2.7.8.5
   CDP-1,2-dihexadecanoylglycerol + Glycerol 3-phosphate -> CMP + H+ + Phosphatidylglycerophosphate (dihexadecanoyl, n-C16:0)  (cytosol)
   Genes: WP_090206675.1 or WP_090208368.1

34. Phosphatidylglycerol phosphate phosphatase (n-C16:0) (PGPP160), EC 3.1.3.27
   H2O + Phosphatidylglycerophosphate (dihexadecanoyl, n-C16:0) -> Phosphatidylglycerol (dihexadecanoyl, n-C16:0) + Phosphate  (cytosol)
   Genes: WP_090204833.1

35. Phosphatidylserine syntase (n-C16:0) (PSSA160), EC 2.7.8.8
   CDP-1,2-dihexadecanoylglycerol + L-Serine -> CMP + H+ + Phosphatidylserine (dihexadecanoyl, n-C16:0)  (cytosol)
   Genes: WP_090204787.1

36. Phosphatidylserine decarboxylase (n-C16:0) (PSD160), EC 4.1.1.65
   H+ + Phosphatidylserine (dihexadecanoyl, n-C16:0) -> CO2 + Phosphatidylethanolamine (dihexadecanoyl, n-C16:0)  (cytosol)
   Genes: WP_090203236.1 or WP_090204790.1

37. Phosphatidate phosphatase (n-C16:0) (PAPA160), EC 3.1.3.4
   H2O + 1,2-dihexadecanoyl-sn-glycerol 3-phosphate -> 1,2-Diacyl-sn-glycerol (dihexadecanoyl, n-C16:0) + Phosphate  (cytosol)

38. Diacylglycerol kinase (n-C16:0) (DAGK160), EC 2.7.1.107
   1,2-Diacyl-sn-glycerol (dihexadecanoyl, n-C16:0) + ATP -> ADP + H+ + 1,2-dihexadecanoyl-sn-glycerol 3-phosphate  (cytosol)
   Genes: WP_090202834.1

39. Acyl-(acyl carrier protein):phosphate acyltransferase (C16:1) (ACPPAT161)
   H+ + Cis-hexadec-9-enoyl-[acyl-carrier protein] (n-C16:1) + Phosphate -> Acyl carrier protein + Hexadecanoyl-phosphate (n-C16:1)  (cytosol)
   Genes: WP_090206686.1 or (WP_090203651.1 and WP_090206686.1)

40. Acyl-phosphate:glycerol-3-phosphate acyltransferase (C16:1) (APG3PAT161)
   Glycerol 3-phosphate + Hexadecanoyl-phosphate (n-C16:1) -> 1-hexadec-9-enoyl-sn-glycerol 3-phosphate + H+ + Phosphate  (cytosol)
   Genes: WP_090204951.1

41. 1-hexadec-7-enoyl-sn-glycerol 3-phosphate O-acyltransferase (n-C16:1) (AGPAT161), EC 2.3.1.51
   1-hexadec-9-enoyl-sn-glycerol 3-phosphate + Cis-hexadec-9-enoyl-[acyl-carrier protein] (n-C16:1) -> Acyl carrier protein + 1,2-dihexadec-9-enoyl-sn-glycerol 3-phosphate  (cytosol)
   Genes: WP_090203109.1 or WP_090204066.1

42. CDP-diacylglycerol synthetase (n-C16:1) (DASYN161), EC 2.7.7.41
   CTP + H+ + 1,2-dihexadec-9-enoyl-sn-glycerol 3-phosphate -> CDP-1,2-dihexadec-9-enoylglycerol + Diphosphate  (cytosol)
   Genes: WP_090206293.1

43. Phosphatidylglycerol synthase (n-C16:1) (PGSA161), EC 2.7.8.5
   CDP-1,2-dihexadec-9-enoylglycerol + Glycerol 3-phosphate -> CMP + H+ + Phosphatidylglycerophosphate (dihexadec-9-enoyl, n-C16:1)  (cytosol)
   Genes: WP_090206675.1 or WP_090208368.1

44. Phosphatidylglycerol phosphate phosphatase (n-C16:1) (PGPP161), EC 3.1.3.27
   H2O + Phosphatidylglycerophosphate (dihexadec-9-enoyl, n-C16:1) -> Phosphatidylglycerol (dihexadec-9-enoyl, n-C16:1) + Phosphate  (cytosol)
   Genes: WP_090204833.1

45. Phosphatidylserine syntase (n-C16:1) (PSSA161), EC 2.7.8.8
   CDP-1,2-dihexadec-9-enoylglycerol + L-Serine -> CMP + H+ + Phosphatidylserine (dihexadec-9-enoyl, n-C16:1)  (cytosol)
   Genes: WP_090204787.1

46. Phosphatidylserine decarboxylase (n-C16:1) (PSD161), EC 4.1.1.65
   H+ + Phosphatidylserine (dihexadec-9-enoyl, n-C16:1) -> CO2 + Phosphatidylethanolamine (dihexadec-9enoyl, n-C16:1)  (cytosol)
   Genes: WP_090203236.1 or WP_090204790.1

47. Phosphatidate phosphatase (n-C16:1) (PAPA161)
   H2O + 1,2-dihexadec-9-enoyl-sn-glycerol 3-phosphate -> 1,2-Diacyl-sn-glycerol (dihexadec-9-enoyl, n-C16:1) + Phosphate  (cytosol)

48. Diacylglycerol kinase (n-C16:1) (DAGK161)
   1,2-Diacyl-sn-glycerol (dihexadec-9-enoyl, n-C16:1) + ATP -> ADP + H+ + 1,2-dihexadec-9-enoyl-sn-glycerol 3-phosphate  (cytosol)
   Genes: WP_090202834.1

49. Acyl-(acyl carrier protein):phosphate acyltransferase (C18:0) (ACPPAT180)
   H+ + Octadecanoyl-ACP (n-C18:0ACP) + Phosphate -> Acyl carrier protein + Octadecanoyl-phosphate (n-C18:0)  (cytosol)
   Genes: WP_090206686.1 or (WP_090203651.1 and WP_090206686.1)

50. Acyl-phosphate:glycerol-3-phosphate acyltransferase (C18:0) (APG3PAT180)
   Glycerol 3-phosphate + Octadecanoyl-phosphate (n-C18:0) -> 1-octadecanoyl-sn-glycerol 3-phosphate + H+ + Phosphate  (cytosol)
   Genes: WP_090204951.1

51. 1-octadecanoyl-sn-glycerol 3-phosphate O-acyltransferase (n-C18:0) (AGPAT180), EC 2.3.1.51
   1-octadecanoyl-sn-glycerol 3-phosphate + Octadecanoyl-ACP (n-C18:0ACP) -> Acyl carrier protein + 1,2-dioctadecanoyl-sn-glycerol 3-phosphate  (cytosol)
   Genes: WP_090203109.1 or WP_090204066.1

52. CDP-diacylglycerol synthetase (n-C18:0) (DASYN180), EC 2.7.7.41
   CTP + H+ + 1,2-dioctadecanoyl-sn-glycerol 3-phosphate -> CDP-1,2-dioctadecanoylglycerol + Diphosphate  (cytosol)
   Genes: WP_090206293.1

53. Phosphatidylglycerol synthase (n-C18:0) (PGSA180), EC 2.7.8.5
   CDP-1,2-dioctadecanoylglycerol + Glycerol 3-phosphate -> CMP + H+ + Phosphatidylglycerophosphate (dioctadecanoyl, n-C18:0)  (cytosol)
   Genes: WP_090206675.1 or WP_090208368.1

54. Phosphatidylglycerol phosphate phosphatase (n-C18:0) (PGPP180), EC 3.1.3.27
   H2O + Phosphatidylglycerophosphate (dioctadecanoyl, n-C18:0) -> Phosphatidylglycerol (dioctadecanoyl, n-C18:0) + Phosphate  (cytosol)
   Genes: WP_090204833.1

55. Phosphatidylserine syntase (n-C18:0) (PSSA180), EC 2.7.8.8
   CDP-1,2-dioctadecanoylglycerol + L-Serine -> CMP + H+ + Phosphatidylserine (dioctadecanoyl, n-C18:0)  (cytosol)
   Genes: WP_090204787.1

56. Phosphatidylserine decarboxylase (n-C18:0) (PSD180), EC 4.1.1.65
   H+ + Phosphatidylserine (dioctadecanoyl, n-C18:0) -> CO2 + Phosphatidylethanolamine (dioctadecanoyl, n-C18:0)  (cytosol)
   Genes: WP_090203236.1 or WP_090204790.1

57. Acyl-(acyl carrier protein):phosphate acyltransferase (C18:1) (ACPPAT181)
   H+ + Cis-octadec-11-enoyl-[acyl-carrier protein] (n-C18:1) + Phosphate -> Acyl carrier protein + Octadecanoyl-phosphate (n-C18:1)  (cytosol)
   Genes: WP_090206686.1 or (WP_090203651.1 and WP_090206686.1)

58. Acyl-phosphate:glycerol-3-phosphate acyltransferase (C18:1) (APG3PAT181)
   Glycerol 3-phosphate + Octadecanoyl-phosphate (n-C18:1) -> 1-octadec-11-enoyl-sn-glycerol 3-phosphate + H+ + Phosphate  (cytosol)
   Genes: WP_090204951.1

59. 1-octadec-7-enoyl-sn-glycerol 3-phosphate O-acyltransferase (n-C18:1) (AGPAT181), EC 2.3.1.51
   1-octadec-11-enoyl-sn-glycerol 3-phosphate + Cis-octadec-11-enoyl-[acyl-carrier protein] (n-C18:1) -> Acyl carrier protein + 1,2-dioctadec-11-enoyl-sn-glycerol 3-phosphate  (cytosol)
   Genes: WP_090203109.1 or WP_090204066.1

60. CDP-diacylglycerol synthetase (n-C18:1) (DASYN181), EC 2.7.7.41
   CTP + H+ + 1,2-dioctadec-11-enoyl-sn-glycerol 3-phosphate -> CDP-1,2-dioctadec-11-enoylglycerol + Diphosphate  (cytosol)
   Genes: WP_090206293.1

61. Phosphatidylglycerol synthase (n-C18:1) (PGSA181), EC 2.7.8.5
   CDP-1,2-dioctadec-11-enoylglycerol + Glycerol 3-phosphate -> CMP + H+ + Phosphatidylglycerophosphate (dioctadec-11-enoyl, n-C18:1)  (cytosol)
   Genes: WP_090206675.1 or WP_090208368.1

62. Phosphatidylglycerol phosphate phosphatase (n-C18:1) (PGPP181), EC 3.1.3.27
   H2O + Phosphatidylglycerophosphate (dioctadec-11-enoyl, n-C18:1) -> Phosphatidylglycerol (dioctadec-11-enoyl, n-C18:1) + Phosphate  (cytosol)
   Genes: WP_090204833.1

63. Phosphatidylserine syntase (n-C18:1) (PSSA181), EC 2.7.8.8
   CDP-1,2-dioctadec-11-enoylglycerol + L-Serine -> CMP + H+ + Phosphatidylserine (dioctadec-11-enoyl, n-C18:1)  (cytosol)
   Genes: WP_090204787.1

64. Phosphatidylserine decarboxylase (n-C18:1) (PSD181), EC 4.1.1.65
   H+ + Phosphatidylserine (dioctadec-11-enoyl, n-C18:1) -> CO2 + Phosphatidylethanolamine (dioctadec-11-enoyl, n-C18:1)  (cytosol)
   Genes: WP_090203236.1 or WP_090204790.1

65. Diacylglycerol kinase (n-C14:0) (DAGK140)
   1,2-Diacyl-sn-glycerol (ditetradecanoyl, n-C14:0) + ATP -> ADP + H+ + 1,2-ditetradecanoyl-sn-glycerol 3-phosphate  (cytosol)
   Genes: WP_090202834.1

66. Diacylglycerol kinase (n-C18:0) (DAGK180)
   1,2-Diacyl-sn-glycerol (dioctadecanoyl, n-C18:0) + ATP -> ADP + H+ + 1,2-dioctadecanoyl-sn-glycerol 3-phosphate  (cytosol)
   Genes: WP_090202834.1

67. Diacylglycerol kinase (n-C18:1) (DAGK181)
   1,2-Diacyl-sn-glycerol (dioctadec-11-enoyl, n-C18:1) + ATP -> ADP + H+ + 1,2-dioctadec-11-enoyl-sn-glycerol 3-phosphate  (cytosol)
   Genes: WP_090202834.1

68. Glycerol-3-phosphate dehydrogenase (NADP) (G3PD2_1), EC 1.1.1.94
   Dihydroxyacetone phosphate + H+ + NADPH -> Glycerol 3-phosphate + NADP+  (cytosol)
   Genes: WP_090204101.1

69. Glycerophosphodiester phosphodiesterase (Glycerophosphocholine) (GPDDA1pp), EC 3.1.4.46
   Sn-Glycero-3-phosphocholine + H2O -> Choline + Glycerol 3-phosphate + H+  (periplasm)

70. Glycerophosphodiester phosphodiesterase (Glycerophosphoserine) (GPDDA3pp), EC 3.1.4.46
   Glycerophosphoserine + H2O -> Glycerol 3-phosphate + H+ + L-Serine  (periplasm)

71. Glycerophosphodiester phosphodiesterase (Glycerophosphoinositol) (GPDDA5pp), EC 3.1.4.44
   Sn-Glycero-3-phospho-1-inositol + H2O -> Glycerol 3-phosphate + H+ + Myo-Inositol  (periplasm)

72. Phosphatidylglycerol phosphate phosphatase (periplasm, n-C14:0) (PGPP120pp), EC 3.1.3.27
   H2O + Phosphatidylglycerophosphate (didodecanoyl, n-C12:0) -> Phosphatidylglycerol (didodecanoyl, n-C12:0) + Phosphate  (periplasm)
   Genes: WP_090204833.1

73. Phospholipase A2 (phosphatidylglycerol, n-C12:0) (periplasm) (PLIPA2G120pp)
   H2O + Phosphatidylglycerol (didodecanoyl, n-C12:0) -> 1-Acyl-sn-glycero-3-phosphoglycerol (n-C12:0) + Dodecanoate (n-C12:0) + H+  (periplasm)
   Genes: WP_090205560.1

74. Lysophospholipase L1 (2-acylglycerophosphoglycerol, n-C12:0) (periplasm) (LPLIPAL1G120pp)
   1-Acyl-sn-glycero-3-phosphoglycerol (n-C12:0) + H2O -> Dodecanoate (n-C12:0) + Glycerophosphoglycerol + H+  (periplasm)
   Genes: WP_090203833.1

75. Phosphatidylglycerol phosphate phosphatase (periplasm, n-C14:0) (PGPP140pp)
   H2O + Phosphatidylglycerophosphate (ditetradecanoyl, n-C14:0) -> Phosphatidylglycerol (ditetradecanoyl, n-C14:0) + Phosphate  (periplasm)
   Genes: WP_090204833.1

76. Cardiolipin synthase (periplasmic, n-C14:0) (CLPNS140pp)
   2 Phosphatidylglycerol (ditetradecanoyl, n-C14:0) <-> Cardiolipin (tetratetradecanoyl, n-C14:0) + Glycerol  (periplasm)
   Genes: WP_090207621.1

77. Cardiolipin hydrolase (periplasm, n-C14:0) (CLPNH140pp)
   Cardiolipin (tetratetradecanoyl, n-C14:0) + H2O -> H+ + 1,2-ditetradecanoyl-sn-glycerol 3-phosphate + Phosphatidylglycerol (ditetradecanoyl, n-C14:0)  (periplasm)

78. Phosphatidate phosphatase (periplasmic, n-C14:0) (PAPA140pp)
   H2O + 1,2-ditetradecanoyl-sn-glycerol 3-phosphate -> 1,2-Diacyl-sn-glycerol (ditetradecanoyl, n-C14:0) + Phosphate  (periplasm)

79. Phospholipase A2 (phosphatidate, n-C14:0) (periplasm) (PLIPA2A140pp), EC 3.1.1.4
   H2O + 1,2-ditetradecanoyl-sn-glycerol 3-phosphate -> 1-tetradecanoyl-sn-glycerol 3-phosphate + H+ + Tetradecanoate (n-C14:0)  (periplasm)
   Genes: WP_090205560.1

80. Lysophospholipase L1 (2-acylglycerophosphotidate, n-C14:0) (periplasm) (LPLIPAL1A140pp), EC 3.1.1.5
   1-tetradecanoyl-sn-glycerol 3-phosphate + H2O -> Glycerol 3-phosphate + H+ + Tetradecanoate (n-C14:0)  (periplasm)
   Genes: WP_090203833.1

81. Phospholipase A2 (phosphatidylglycerol, n-C14:0) (periplasm) (PLIPA2G140pp)
   H2O + Phosphatidylglycerol (ditetradecanoyl, n-C14:0) -> 1-Acyl-sn-glycero-3-phosphoglycerol (n-C14:0) + H+ + Tetradecanoate (n-C14:0)  (periplasm)
   Genes: WP_090205560.1

82. Lysophospholipase L1 (2-acylglycerophosphoglycerol, n-C14:0) (periplasm) (LPLIPAL1G140pp)
   1-Acyl-sn-glycero-3-phosphoglycerol (n-C14:0) + H2O -> Glycerophosphoglycerol + H+ + Tetradecanoate (n-C14:0)  (periplasm)
   Genes: WP_090203833.1

83. Cardiolipin synthase (periplasmic, n-C18:0) (CLPNS180pp)
   2 Phosphatidylglycerol (dioctadecanoyl, n-C18:0) <-> Cardiolipin (tetraoctadecanoyl, n-C18:0) + Glycerol  (periplasm)
   Genes: WP_090207621.1

84. Cardiolipin hydrolase (periplasm, n-C18:0) (CLPNH180pp)
   Cardiolipin (tetraoctadecanoyl, n-C18:0) + H2O -> H+ + 1,2-dioctadecanoyl-sn-glycerol 3-phosphate + Phosphatidylglycerol (dioctadecanoyl, n-C18:0)  (periplasm)

85. Phosphatidate phosphatase (periplasmic, n-C18:0) (PAPA180pp)
   H2O + 1,2-dioctadecanoyl-sn-glycerol 3-phosphate -> 1,2-Diacyl-sn-glycerol (dioctadecanoyl, n-C18:0) + Phosphate  (periplasm)

86. Phospholipase A2 (phosphatidate, n-C18:0) (periplasm) (PLIPA2A180pp), EC 3.1.1.4
   H2O + 1,2-dioctadecanoyl-sn-glycerol 3-phosphate -> 1-octadecanoyl-sn-glycerol 3-phosphate + H+ + Octadecanoate (n-C18:0)  (periplasm)
   Genes: WP_090205560.1

87. Lysophospholipase L1 (2-acylglycerophosphotidate, n-C18:0) (periplasm) (LPLIPAL1A180pp), EC 3.1.1.5
   1-octadecanoyl-sn-glycerol 3-phosphate + H2O -> Glycerol 3-phosphate + H+ + Octadecanoate (n-C18:0)  (periplasm)
   Genes: WP_090203833.1

88. Phospholipase A2 (phosphatidylglycerol, n-C18:0) (periplasm) (PLIPA2G180pp)
   H2O + Phosphatidylglycerol (dioctadecanoyl, n-C18:0) -> 1-Acyl-sn-glycero-3-phosphoglycerol (n-C18:0) + H+ + Octadecanoate (n-C18:0)  (periplasm)
   Genes: WP_090205560.1

89. Lysophospholipase L1 (2-acylglycerophosphoglycerol, n-C18:0) (periplasm) (LPLIPAL1G180pp)
   1-Acyl-sn-glycero-3-phosphoglycerol (n-C18:0) + H2O -> Glycerophosphoglycerol + H+ + Octadecanoate (n-C18:0)  (periplasm)
   Genes: WP_090203833.1

90. Cardiolipin synthase (periplasmic, n-C18:1) (CLPNS181pp)
   2 Phosphatidylglycerol (dioctadec-11-enoyl, n-C18:1) <-> Cardiolipin (tetraoctadec-11-enoyl, n-C18:1) + Glycerol  (periplasm)
   Genes: WP_090207621.1

91. Cardiolipin hydrolase (periplasm, n-C18:1) (CLPNH181pp)
   Cardiolipin (tetraoctadec-11-enoyl, n-C18:1) + H2O -> H+ + 1,2-dioctadec-11-enoyl-sn-glycerol 3-phosphate + Phosphatidylglycerol (dioctadec-11-enoyl, n-C18:1)  (periplasm)

92. Phosphatidate phosphatase (periplasmic, n-C18:1) (PAPA181pp)
   H2O + 1,2-dioctadec-11-enoyl-sn-glycerol 3-phosphate -> 1,2-Diacyl-sn-glycerol (dioctadec-11-enoyl, n-C18:1) + Phosphate  (periplasm)

93. Phospholipase A2 (phosphatidate, n-C18:1) (periplasm) (PLIPA2A181pp)
   H2O + 1,2-dioctadec-11-enoyl-sn-glycerol 3-phosphate -> 1-octadec-11-enoyl-sn-glycerol 3-phosphate + H+ + Octadecenoate (n-C18:1)  (periplasm)
   Genes: WP_090205560.1

94. Lysophospholipase L1 (2-acylglycerophosphotidate, n-C18:1) (periplasm) (LPLIPAL1A181pp)
   1-octadec-11-enoyl-sn-glycerol 3-phosphate + H2O -> Glycerol 3-phosphate + H+ + Octadecenoate (n-C18:1)  (periplasm)
   Genes: WP_090203833.1

95. Phospholipase A2 (phosphatidylglycerol, n-C18:1) (periplasm) (PLIPA2G181pp)
   H2O + Phosphatidylglycerol (dioctadec-11-enoyl, n-C18:1) -> 1-Acyl-sn-glycero-3-phosphoglycerol (n-C18:1) + H+ + Octadecenoate (n-C18:1)  (periplasm)
   Genes: WP_090205560.1

96. Lysophospholipase L1 (2-acylglycerophosphoglycerol, n-C18:1) (periplasm) (LPLIPAL1G181pp)
   1-Acyl-sn-glycero-3-phosphoglycerol (n-C18:1) + H2O -> Glycerophosphoglycerol + H+ + Octadecenoate (n-C18:1)  (periplasm)
   Genes: WP_090203833.1

97. Phosphatidylglycerol phosphate phosphatase (periplasm, n-C14:1) (PGPP141pp)
   H2O + Phosphatidylglycerophosphate (ditetradec-7-enoyl, n-C14:1) -> Phosphatidylglycerol (ditetradec-7-enoyl, n-C14:1) + Phosphate  (periplasm)
   Genes: WP_090204833.1

98. Phospholipase A2 (phosphatidylglycerol, n-C14:1) (periplasm) (PLIPA2G141pp)
   H2O + Phosphatidylglycerol (ditetradec-7-enoyl, n-C14:1) -> 1-Acyl-sn-glycero-3-phosphoglycerol (n-C14:1) + H+ + Tetradecenoate (n-C14:1)  (periplasm)
   Genes: WP_090205560.1

99. Lysophospholipase L1 (2-acylglycerophosphoglycerol, n-C14:1) (periplasm) (LPLIPAL1G141pp)
   1-Acyl-sn-glycero-3-phosphoglycerol (n-C14:1) + H2O -> Glycerophosphoglycerol + H+ + Tetradecenoate (n-C14:1)  (periplasm)
   Genes: WP_090203833.1

100. Phosphatidylglycerol phosphate phosphatase (periplasm, n-C16:0) (PGPP160pp), EC 3.1.3.27
   H2O + Phosphatidylglycerophosphate (dihexadecanoyl, n-C16:0) -> Phosphatidylglycerol (dihexadecanoyl, n-C16:0) + Phosphate  (periplasm)
   Genes: WP_090204833.1

101. Phospholipase A2 (phosphatidylglycerol, n-C16:0) (periplasm) (PLIPA2G160pp)
   H2O + Phosphatidylglycerol (dihexadecanoyl, n-C16:0) -> 1-Acyl-sn-glycero-3-phosphoglycerol (n-C16:0) + H+ + Hexadecanoate (n-C16:0)  (periplasm)
   Genes: WP_090205560.1

102. Lysophospholipase L1 (2-acylglycerophosphoglycerol, n-C16:0) (periplasm) (LPLIPAL1G160pp)
   1-Acyl-sn-glycero-3-phosphoglycerol (n-C16:0) + H2O -> Glycerophosphoglycerol + H+ + Hexadecanoate (n-C16:0)  (periplasm)
   Genes: WP_090203833.1

103. Phosphatidylglycerol phosphate phosphatase (periplasm, n-C16:1) (PGPP161pp), EC 3.1.3.27
   H2O + Phosphatidylglycerophosphate (dihexadec-9-enoyl, n-C16:1) -> Phosphatidylglycerol (dihexadec-9-enoyl, n-C16:1) + Phosphate  (periplasm)
   Genes: WP_090204833.1

104. Phospholipase A2 (phosphatidylglycerol, n-C16:1) (periplasm) (PLIPA2G161pp)
   H2O + Phosphatidylglycerol (dihexadec-9-enoyl, n-C16:1) -> 1-Acyl-sn-glycero-3-phosphoglycerol (n-C16:1) + H+ + Hexadecenoate (n-C16:1)  (periplasm)
   Genes: WP_090205560.1

105. Lysophospholipase L1 (2-acylglycerophosphoglycerol, n-C16:1) (periplasm) (LPLIPAL1G161pp)
   1-Acyl-sn-glycero-3-phosphoglycerol (n-C16:1) + H2O -> Glycerophosphoglycerol + H+ + Hexadecenoate (n-C16:1)  (periplasm)
   Genes: WP_090203833.1

106. Phosphatidylglycerol phosphate phosphatase (periplasm, n-C18:0) (PGPP180pp), EC 3.1.3.27
   H2O + Phosphatidylglycerophosphate (dioctadecanoyl, n-C18:0) -> Phosphatidylglycerol (dioctadecanoyl, n-C18:0) + Phosphate  (periplasm)
   Genes: WP_090204833.1

107. Phosphatidylglycerol phosphate phosphatase (periplasm, n-C18:1) (PGPP181pp), EC 3.1.3.27
   H2O + Phosphatidylglycerophosphate (dioctadec-11-enoyl, n-C18:1) -> Phosphatidylglycerol (dioctadec-11-enoyl, n-C18:1) + Phosphate  (periplasm)
   Genes: WP_090204833.1

108. Phospholipase A2 (phosphatidate, n-C12:0) (periplasm) (PLIPA2A120pp), EC 3.1.1.4
   H2O + 1,2-didodecanoyl-sn-glycerol 3-phosphate -> 1-dodecanoyl-sn-glycerol 3-phosphate + Dodecanoate (n-C12:0) + H+  (periplasm)
   Genes: WP_090205560.1

109. Lysophospholipase L1 (2-acylglycerophosphotidate, n-C12:0) (periplasm) (LPLIPAL1A120pp), EC 3.1.1.5
   1-dodecanoyl-sn-glycerol 3-phosphate + H2O -> Dodecanoate (n-C12:0) + Glycerol 3-phosphate + H+  (periplasm)
   Genes: WP_090203833.1

110. Phospholipase A2 (phosphatidate, n-C14:1) (periplasm) (PLIPA2A141pp), EC 3.1.1.4
   H2O + 1,2-ditetradec-7-enoyl-sn-glycerol 3-phosphate -> 1-tetradec-7-enoyl-sn-glycerol 3-phosphate + H+ + Tetradecenoate (n-C14:1)  (periplasm)
   Genes: WP_090205560.1

111. Lysophospholipase L1 (2-acylglycerophosphotidate, n-C14:1) (periplasm) (LPLIPAL1A141pp), EC 3.1.1.5
   1-tetradec-7-enoyl-sn-glycerol 3-phosphate + H2O -> Glycerol 3-phosphate + H+ + Tetradecenoate (n-C14:1)  (periplasm)
   Genes: WP_090203833.1

112. Phospholipase A2 (phosphatidate, n-C16:0) (periplasm) (PLIPA2A160pp), EC 3.1.1.4
   H2O + 1,2-dihexadecanoyl-sn-glycerol 3-phosphate -> 1-hexadecanoyl-sn-glycerol 3-phosphate + H+ + Hexadecanoate (n-C16:0)  (periplasm)
   Genes: WP_090205560.1

113. Lysophospholipase L1 (2-acylglycerophosphotidate, n-C16:0) (periplasm) (LPLIPAL1A160pp), EC 3.1.1.5
   1-hexadecanoyl-sn-glycerol 3-phosphate + H2O -> Glycerol 3-phosphate + H+ + Hexadecanoate (n-C16:0)  (periplasm)
   Genes: WP_090203833.1

114. Phospholipase A2 (phosphatidate, n-C16:1) (periplasm) (PLIPA2A161pp)
   H2O + 1,2-dihexadec-9-enoyl-sn-glycerol 3-phosphate -> 1-hexadec-9-enoyl-sn-glycerol 3-phosphate + H+ + Hexadecenoate (n-C16:1)  (periplasm)
   Genes: WP_090205560.1

115. Lysophospholipase L1 (2-acylglycerophosphotidate, n-C16:1) (periplasm) (LPLIPAL1A161pp)
   1-hexadec-9-enoyl-sn-glycerol 3-phosphate + H2O -> Glycerol 3-phosphate + H+ + Hexadecenoate (n-C16:1)  (periplasm)
   Genes: WP_090203833.1

116. Phospholipase A2 (phosphatidylethanolamine, n-C12:0) (periplasm) (PLIPA2E120pp)
   H2O + Phosphatidylethanolamine (didodecanoyl, n-C12:0) -> 1-Acyl-sn-glycero-3-phosphoethanolamine (n-C12:0) + Dodecanoate (n-C12:0) + H+  (periplasm)
   Genes: WP_090205560.1

117. Lysophospholipase L1 (2-acylglycerophosphoethanolamine, n-C12:0) (periplasm) (LPLIPAL1E120pp)
   1-Acyl-sn-glycero-3-phosphoethanolamine (n-C12:0) + H2O -> Dodecanoate (n-C12:0) + Sn-Glycero-3-phosphoethanolamine + H+  (periplasm)
   Genes: WP_090203833.1

118. Phospholipase A2 (phosphatidylethanolamine, n-C14:0) (periplasm) (PLIPA2E140pp)
   H2O + Phosphatidylethanolamine (ditetradecanoyl, n-C14:0) -> 1-Acyl-sn-glycero-3-phosphoethanolamine (n-C14:0) + H+ + Tetradecanoate (n-C14:0)  (periplasm)
   Genes: WP_090205560.1

119. Lysophospholipase L1 (2-acylglycerophosphoethanolamine, n-C14:0) (periplasm) (LPLIPAL1E140pp)
   1-Acyl-sn-glycero-3-phosphoethanolamine (n-C14:0) + H2O -> Sn-Glycero-3-phosphoethanolamine + H+ + Tetradecanoate (n-C14:0)  (periplasm)
   Genes: WP_090203833.1

120. Phospholipase A2 (phosphatidylethanolamine, n-C14:1) (periplasm) (PLIPA2E141pp)
   H2O + Phosphatidylethanolamine (ditetradec-7-enoyl, n-C14:1) -> 1-Acyl-sn-glycero-3-phosphoethanolamine (n-C14:1) + H+ + Tetradecenoate (n-C14:1)  (periplasm)
   Genes: WP_090205560.1

121. Lysophospholipase L1 (2-acylglycerophosphoethanolamine, n-C14:1) (periplasm) (LPLIPAL1E141pp)
   1-Acyl-sn-glycero-3-phosphoethanolamine (n-C14:1) + H2O -> Sn-Glycero-3-phosphoethanolamine + H+ + Tetradecenoate (n-C14:1)  (periplasm)
   Genes: WP_090203833.1

122. Phospholipase A2 (phosphatidylethanolamine, n-C16:0) (periplasm) (PLIPA2E160pp)
   H2O + Phosphatidylethanolamine (dihexadecanoyl, n-C16:0) -> 1-Acyl-sn-glycero-3-phosphoethanolamine (n-C16:0) + H+ + Hexadecanoate (n-C16:0)  (periplasm)
   Genes: WP_090205560.1

123. Lysophospholipase L1 (2-acylglycerophosphoethanolamine, n-C16:0) (periplasm) (LPLIPAL1E160pp)
   1-Acyl-sn-glycero-3-phosphoethanolamine (n-C16:0) + H2O -> Sn-Glycero-3-phosphoethanolamine + H+ + Hexadecanoate (n-C16:0)  (periplasm)
   Genes: WP_090203833.1

124. Phospholipase A2 (phosphatidylethanolamine, n-C16:1) (periplasm) (PLIPA2E161pp)
   H2O + Phosphatidylethanolamine (dihexadec-9enoyl, n-C16:1) -> 1-Acyl-sn-glycero-3-phosphoethanolamine (n-C16:1) + H+ + Hexadecenoate (n-C16:1)  (periplasm)
   Genes: WP_090205560.1

125. Lysophospholipase L1 (2-acylglycerophosphoethanolamine, n-C16:1) (periplasm) (LPLIPAL1E161pp)
   1-Acyl-sn-glycero-3-phosphoethanolamine (n-C16:1) + H2O -> Sn-Glycero-3-phosphoethanolamine + H+ + Hexadecenoate (n-C16:1)  (periplasm)
   Genes: WP_090203833.1

126. Phospholipase A2 (phosphatidylethanolamine, n-C18:0) (periplasm) (PLIPA2E180pp)
   H2O + Phosphatidylethanolamine (dioctadecanoyl, n-C18:0) -> 1-Acyl-sn-glycero-3-phosphoethanolamine (n-C18:0) + H+ + Octadecanoate (n-C18:0)  (periplasm)
   Genes: WP_090205560.1

127. Lysophospholipase L1 (2-acylglycerophosphoethanolamine, n-C18:0) (periplasm) (LPLIPAL1E180pp)
   1-Acyl-sn-glycero-3-phosphoethanolamine (n-C18:0) + H2O -> Sn-Glycero-3-phosphoethanolamine + H+ + Octadecanoate (n-C18:0)  (periplasm)
   Genes: WP_090203833.1

128. Phospholipase A2 (phosphatidylethanolamine, n-C18:1) (periplasm) (PLIPA2E181pp)
   H2O + Phosphatidylethanolamine (dioctadec-11-enoyl, n-C18:1) -> 1-Acyl-sn-glycero-3-phosphoethanolamine (n-C18:1) + H+ + Octadecenoate (n-C18:1)  (periplasm)
   Genes: WP_090205560.1

129. Lysophospholipase L1 (2-acylglycerophosphoethanolamine, n-C18:1) (periplasm) (LPLIPAL1E181pp)
   1-Acyl-sn-glycero-3-phosphoethanolamine (n-C18:1) + H2O -> Sn-Glycero-3-phosphoethanolamine + H+ + Octadecenoate (n-C18:1)  (periplasm)
   Genes: WP_090203833.1